A KEGG organism pathway
Organism: Cereibacter azotoformans (Prokaryotes > Bacteria > Alphaproteobacteria > Cereibacter)
Derived from the reference map by orthology, which does not show that the pathway is active here.

Reaction sequence 1
Step 1: Acetyl-CoA + Oxaloacetate <=> Citrate. Citrate + CoA <=> Acetyl-CoA + H2O + Oxaloacetate (R00351, EC 2.3.3.1). Catalysed by citrate synthase: gltA (LV780_12170).
Step 2: Citrate <=> Isocitrate. Citrate <=> cis-Aconitate + H2O (R01325, EC 4.2.1.3). Catalysed by aconitate hydratase: acnA (LV780_02010). Then: Isocitrate <=> cis-Aconitate + H2O (R01900, EC 4.2.1.3). Catalysed by aconitate hydratase: acnA. Alternatively: Citrate <=> Isocitrate (R01324, EC 4.2.1.3). Catalysed by aconitate hydratase: acnA.
Step 3: Isocitrate => 2-Oxoglutarate. Isocitrate + NADP+ <=> Oxalosuccinate + NADPH + H+ (R01899, EC 1.1.1.42). Catalysed by isocitrate dehydrogenase: LV780_10770, LV780_12670. Then: Oxalosuccinate <=> 2-Oxoglutarate + CO2 (R00268, EC 1.1.1.42). Catalysed by isocitrate dehydrogenase: LV780_10770, LV780_12670. Alternatively: Isocitrate + NADP+ <=> 2-Oxoglutarate + CO2 + NADPH + H+ (R00267, EC 1.1.1.42). Catalysed by isocitrate dehydrogenase: LV780_10770, LV780_12670.
Step 4: 2-Oxoglutarate + Enzyme N6-(lipoyl)lysine => [Dihydrolipoyllysine-residue succinyltransferase] S-succinyldihydrolipoyllysine. 2-Oxoglutarate + Thiamin diphosphate <=> 3-Carboxy-1-hydroxypropyl-ThPP + CO2 (R00621, EC 1.2.4.2). Catalysed by 2-oxoglutarate dehydrogenase E1 component: LV780_00390. Then: 3-Carboxy-1-hydroxypropyl-ThPP + Enzyme N6-(lipoyl)lysine <=> [Dihydrolipoyllysine-residue succinyltransferase] S-succinyldihydrolipoyllysine + Thiamin diphosphate (R03316, EC 1.2.4.2). Catalysed by 2-oxoglutarate dehydrogenase E1 component: LV780_00390. Alternatively: 2-Oxoglutarate + Enzyme N6-(lipoyl)lysine <=> [Dihydrolipoyllysine-residue succinyltransferase] S-succinyldihydrolipoyllysine + CO2 (R01700, EC 1.2.4.2). Catalysed by 2-oxoglutarate dehydrogenase E1 component: LV780_00390.
Step 5: [Dihydrolipoyllysine-residue succinyltransferase] S-succinyldihydrolipoyllysine <=> Succinyl-CoA + Enzyme N6-(dihydrolipoyl)lysine. Succinyl-CoA + Enzyme N6-(dihydrolipoyl)lysine <=> CoA + [Dihydrolipoyllysine-residue succinyltransferase] S-succinyldihydrolipoyllysine (R02570, EC 2.3.1.61). Catalysed by 2-oxoglutarate dehydrogenase E2 component (dihydrolipoamide succinyltransferase): odhB (LV780_00385).
Step 6: Enzyme N6-(dihydrolipoyl)lysine <=> Enzyme N6-(lipoyl)lysine. Enzyme N6-(dihydrolipoyl)lysine + NAD+ <=> Enzyme N6-(lipoyl)lysine + NADH + H+ (R07618, EC 1.8.1.4). Catalysed by dihydrolipoyl dehydrogenase: lpdA (LV780_00375), lpdA (LV780_08110).
Step 7: Succinyl-CoA <=> Succinate. ATP + Succinate + CoA <=> ADP + Orthophosphate + Succinyl-CoA (R00405, EC 6.2.1.5). Catalysed by succinyl-CoA synthetase alpha subunit: sucD (LV780_00395); succinyl-CoA synthetase beta subunit: sucC (LV780_00400). Alternatively: Succinyl-CoA + Acetate <=> Acetyl-CoA + Succinate (R10343, EC 2.8.3.18). Catalysed by succinyl-CoA:acetate CoA-transferase: LV780_09820.
Step 8: Succinate <=> Fumarate. Quinone + Succinate <=> Hydroquinone + Fumarate (R02164, EC 1.3.5.1). Catalysed by succinate dehydrogenase flavoprotein subunit: sdhA (LV780_00445); succinate dehydrogenase iron-sulfur subunit: LV780_00460; succinate dehydrogenase cytochrome b subunit: sdhC (LV780_00435); succinate dehydrogenase membrane anchor subunit: LV780_00440.
Step 9: Fumarate <=> (S)-Malate. (S)-Malate <=> Fumarate + H2O (R01082, EC 4.2.1.2). Catalysed by fumarate hydratase, class II: fumC (LV780_03340).
Step 10: (S)-Malate <=> Oxaloacetate. (S)-Malate + NAD+ <=> Oxaloacetate + NADH + H+ (R00342, EC 1.1.1.37). Catalysed by malate dehydrogenase: mdh (LV780_00405).

Reaction sequence 2
Step 1: Pyruvate + Thiamin diphosphate => 2-(alpha-Hydroxyethyl)thiamine diphosphate. Pyruvate + Thiamin diphosphate <=> 2-(alpha-Hydroxyethyl)thiamine diphosphate + CO2 (R00014, EC 1.2.4.1). Catalysed by pyruvate dehydrogenase E1 component subunit alpha: pdhA (LV780_05110); pyruvate dehydrogenase E1 component subunit beta: LV780_05105.
Step 2: 2-(alpha-Hydroxyethyl)thiamine diphosphate + Enzyme N6-(lipoyl)lysine <=> [Dihydrolipoyllysine-residue acetyltransferase] S-acetyldihydrolipoyllysine + Thiamin diphosphate (R03270, EC 1.2.4.1). Catalysed by pyruvate dehydrogenase E1 component subunit alpha: pdhA; pyruvate dehydrogenase E1 component subunit beta: LV780_05105.
Step 3: [Dihydrolipoyllysine-residue acetyltransferase] S-acetyldihydrolipoyllysine <=> Acetyl-CoA + Enzyme N6-(dihydrolipoyl)lysine. Acetyl-CoA + Enzyme N6-(dihydrolipoyl)lysine <=> CoA + [Dihydrolipoyllysine-residue acetyltransferase] S-acetyldihydrolipoyllysine (R02569, EC 2.3.1.12). Catalysed by pyruvate dehydrogenase E2 component (dihydrolipoyllysine-residue acetyltransferase): LV780_05100.
* Alternative to steps 1-3: Pyruvate => Acetyl-CoA. Pyruvate + CoA + NAD+ <=> Acetyl-CoA + CO2 + NADH + H+ (R00209, EC 1.2.1.104). Catalysed by pyruvate dehydrogenase E1 component subunit alpha: pdhA; pyruvate dehydrogenase E1 component subunit beta: LV780_05105; dihydrolipoyl dehydrogenase: lpdA; pyruvate dehydrogenase E2 component (dihydrolipoyllysine-residue acetyltransferase): LV780_05100.
Step 4: Enzyme N6-(dihydrolipoyl)lysine <=> Enzyme N6-(lipoyl)lysine. Reaction R07618 (lpdA), as in step 6 of reaction sequence 1.

Further reactions
* Oxaloacetate => Phosphoenolpyruvate. ATP + Oxaloacetate <=> ADP + Phosphoenolpyruvate + CO2 (R00341, EC 4.1.1.49). Catalysed by phosphoenolpyruvate carboxykinase (ATP): LV780_11780.
* Pyruvate => Oxaloacetate. ATP + Pyruvate + HCO3- <=> ADP + Orthophosphate + Oxaloacetate (R00344, EC 6.4.1.1). Catalysed by pyruvate carboxylase: LV780_03110.

The pathway described above: Citrate cycle (TCA cycle) - Cereibacter azotoformans
KEGG pathway cazt00020
Class: Metabolism > Carbohydrate metabolism

Modules complete in this genome
* Citrate cycle, first carbon oxidation, oxaloacetate => 2-oxoglutarate (M00010)
* Citrate cycle, second carbon oxidation, 2-oxoglutarate => oxaloacetate (M00011)
* Gluconeogenesis, oxaloacetate => fructose-6P (M00003)
* Citrate cycle (TCA cycle, Krebs cycle) (M00009)
* Pyruvate oxidation, pyruvate => acetyl-CoA (M00307)
